Organism: Velocimicrobium porci. Proteins placed by automatic annotation (unreviewed entries).

Sub-pathway: CDP-diacylglycerol from sn-glycerol 3-phosphate
Step 3 of 3: phosphatidate cytidylyltransferase (EC 2.7.7.41). Genes: FYJ58_12165 (A0A6L5Y3A5)
  a 1,2-diacyl-sn-glycero-3-phosphate + CTP + H(+) = a CDP-1,2-diacyl-sn-glycerol + diphosphate [RHEA:16229]

Pathway: CDP-diacylglycerol biosynthesis (phospholipid metabolism) in Velocimicrobium porci.
